Organism: Cylindrospermopsis raciborskii N8, genome GCF_018139025.1 (Cyanobacteriota); 32 of 33 orthologous groups of one pathway present.

- RplA, Ribosomal protein L1 (COG0081): J9B92_RS16305 (WP_006276213.1, 238 aa)
- RplB, Ribosomal protein L2 (COG0090): J9B92_RS04880 (WP_006276957.1, 287 aa)
- RplC, Ribosomal protein L3 (COG0087): J9B92_RS04865 (WP_006276954.1, 212 aa)
- RplD, Ribosomal protein L4 (COG0088): J9B92_RS04870 (WP_006276955.1, 213 aa)
- RplE, Ribosomal protein L5 (COG0094): J9B92_RS04925 (WP_006276966.1, 182 aa)
- RplF, Ribosomal protein L6P/L9E (COG0097): J9B92_RS04935 (WP_006276968.1, 182 aa)
- RplI, Ribosomal protein L9 (COG0359): J9B92_RS03415 (WP_006277038.1, 152 aa)
- RplJ, Ribosomal protein L10 (COG0244): J9B92_RS16300 (WP_006276214.1, 181 aa)
- RplK, Ribosomal protein L11 (COG0080): J9B92_RS16310 (WP_006276212.1, 141 aa)
- RplL, Ribosomal protein L7/L12 (COG0222): J9B92_RS16295 (WP_057177654.1, 130 aa)
- RplM, Ribosomal protein L13 (COG0102): J9B92_RS05000 (WP_006276986.1, 151 aa)
- RplN, Ribosomal protein L14 (COG0093): J9B92_RS04915 (WP_006276964.1, 122 aa)
- RplO, Ribosomal protein L15 (COG0200): J9B92_RS04950 (WP_040008799.1, 148 aa)
- RplP, Ribosomal protein L16/L10AE (COG0197): J9B92_RS04900 (WP_006276961.1, 141 aa)
- RplQ, Ribosomal protein L17 (COG0203): J9B92_RS04990 (WP_006276984.1, 116 aa)
- RplR, Ribosomal protein L18 (COG0256): J9B92_RS04940 (WP_006276969.1, 120 aa)
- RplS, Ribosomal protein L19 (COG0335): J9B92_RS16330 (WP_006278210.1, 120 aa)
- RplT, Ribosomal protein L20 (COG0292): J9B92_RS10795 (WP_006278193.1, 119 aa)
- RplU, Ribosomal protein L21 (COG0261): J9B92_RS11405 (WP_006278435.1, 133 aa)
- RplV, Ribosomal protein L22 (COG0091): J9B92_RS04890 (WP_006276959.1, 117 aa)
- RplW, Ribosomal protein L23 (COG0089): J9B92_RS04875 (WP_006276956.1, 104 aa)
- RplX, Ribosomal protein L24 (COG0198): J9B92_RS04920 (WP_006276965.1, 115 aa)
- RplY, Ribosomal protein L25 (general stress protein Ctc) (COG1825): J9B92_RS06495 (WP_009342714.1, 98 aa)
- RpmA, Ribosomal protein L27 (COG0211): J9B92_RS11400 (WP_006278434.1, 92 aa)
- RpmB, Ribosomal protein L28 (COG0227): J9B92_RS09620 (WP_006277509.1, 78 aa)
- RpmC, Ribosomal protein L29 (COG0255): J9B92_RS04905 (WP_006276962.1, 75 aa)
- RpmE, Ribosomal protein L31 (COG0254): J9B92_RS05010 (WP_006276988.1, 77 aa)
- RpmF, Ribosomal protein L32 (COG0333): J9B92_RS05700 (WP_040008035.1, 55 aa)
- RpmG, Ribosomal protein L33 (COG0267): J9B92_RS12145 (WP_071985094.1, 64 aa)
- RpmH, Ribosomal protein L34 (COG0230): J9B92_RS05255 (WP_071985364.1, 44 aa)
- RpmI, Ribosomal protein L35 (COG0291): J9B92_RS10800 (WP_009342994.1, 65 aa)
- RpmJ, Ribosomal protein L36 (COG0257): J9B92_RS04970 (WP_071985141.1, 37 aa)
Not found in this genome: RpmD (COG1841)

Pathway or system: Ribosome 50S subunit.
